TCA cycle in Defluviitoga tunisiensis

Genome GCF_000953715.1 (Thermotogota); 4 of 16 orthologous groups present.

- LeuB, Isocitrate dehydrogenase (COG0473; EC 1.1.1.42): DTL3_RS07230 (WP_045088137.1, 333 aa), DTL3_RS07320 (WP_231854001.1, 359 aa)
- TtdA, Fumarate hydratase class I, N-terminal domain (COG1951; EC 4.2.1.2): DTL3_RS01655 (WP_045087250.1, 273 aa)
- FumA, Fumarate hydratase class I, C-terminal domain (COG1838; EC 4.2.1.2): DTL3_RS01650 (WP_045087249.1, 165 aa), DTL3_RS01865 (WP_052670256.1, 166 aa)
- Mdh, Malate dehydrogenase (COG0039; EC 1.1.1.37): DTL3_RS00265 (WP_045087021.1, 305 aa)
Not found in this genome: GltA (COG0372), AcnA (COG1048), AcnB (COG1049), Icd (COG0538), IcdM (COG2838), SucA (COG0567), SucD (COG0074), SucC (COG0045), SdhA (COG1053), SdhB/FrdB (COG0479), FumC (COG0114), AllD (COG2055)
